A KEGG organism pathway
Organism: Thermoactinomyces vulgaris (Prokaryotes > Bacteria > Bacilli > Thermoactinomyces)
Projected from a reference pathway through KEGG orthologs, so not all of it need apply to this organism.

Reactions
- Phenol => 4-Hydroxybenzoate. 4-Hydroxybenzoate <=> Phenol + CO2 (R01238, EC 4.1.1.61). Catalysed by flavin prenyltransferase: AB849_006095; 4-hydroxybenzoate decarboxylase subunit C: AB849_002365.
- Crotonoyl-CoA => (S)-3-Hydroxybutanoyl-CoA. (S)-3-Hydroxybutanoyl-CoA <=> Crotonoyl-CoA + H2O (R03026, EC 4.2.1.17). Catalysed by enoyl-CoA hydratase: AB849_007140.

The pathway described above: Aminobenzoate degradation - Thermoactinomyces vulgaris
KEGG pathway tvu00627
Class: Metabolism > Xenobiotics biodegradation and metabolism
